Cell wall organisation > hemicellulose > arabinogalactan > biosynthesis > beta-1,3-galactosyltransferase
Avicennia marina, MapMan bin assignment (PLAZA 5.0)

Identifier: 21.2.5.1.1
Parent bin: Cell wall organisation > hemicellulose > arabinogalactan > biosynthesis

Genes assigned to this bin (11):
- MSTRG.12218
- MSTRG.6926
- MSTRG.25508
- MSTRG.6577
- MSTRG.22430
- MSTRG.15142
- MSTRG.24876
- MSTRG.12871
- MSTRG.12979
- MSTRG.24146
- MSTRG.14853
